Cysteine biosynthesis in Acidibrevibacterium fodinaquatile G45-3

Genome GCF_003352165.1 (Alphaproteobacteria); 6 of 8 orthologous groups present.

- CysN, Sulfate adenylyltransferase large subunit (COG2895; EC 2.7.7.4): DEF76_RS05290 (WP_114913687.1, 629 aa)
- CysC, Adenylylsulfate kinase (COG0529; EC 2.7.1.25): DEF76_RS05290 (WP_114913687.1, 629 aa)
- CysH, Phosphoadenylyl sulfate (PAPS) reductase (COG0175; EC 1.8.4.8): DEF76_RS05295 (WP_114913688.1, 264 aa), DEF76_RS05300 (WP_114911429.1, 256 aa)
- CysI, Sulfite reductase beta subunit (hemoprotein) (COG0155; EC 1.8.1.2): DEF76_RS10075 (WP_162800589.1, 382 aa), DEF76_RS11055 (WP_240318981.1, 566 aa)
- CysE, Serine acetyltransferase (COG1045; EC 2.3.1.30): DEF76_RS05360 (WP_114911439.1, 225 aa)
- CysK, Cysteine synthase (COG0031; EC 2.5.1.47): DEF76_RS11040 (WP_114913828.1, 329 aa), DEF76_RS11295 (WP_114913839.1, 340 aa)
Not found in this genome: MET3 (COG2046), CysJ (COG0369)
